evm.TU.supercontig_114.57 targets
Carica papaya, PlantRegMap

Method: promoter scan with the factor's binding motif, no further support

Genes with the motif in their promoter (353):
evm.TU.supercontig_75.108, evm.TU.supercontig_1.254, evm.TU.supercontig_18.223, evm.TU.supercontig_164.8, evm.TU.supercontig_84.10, evm.TU.supercontig_115.64, evm.TU.supercontig_75.13, evm.TU.supercontig_151.24, evm.TU.supercontig_23.130, evm.TU.supercontig_1028.4, evm.TU.supercontig_37.68, evm.TU.supercontig_62.23, evm.TU.supercontig_260.9, evm.TU.supercontig_111.36, evm.TU.supercontig_9.188, evm.TU.supercontig_229.8, evm.TU.supercontig_175.18, evm.TU.supercontig_2261.1, evm.TU.supercontig_306.9, evm.TU.supercontig_6.111, evm.TU.supercontig_20.193, evm.TU.supercontig_3.21, evm.TU.supercontig_774.3, evm.TU.supercontig_7.9, evm.TU.supercontig_2033.1,
evm.TU.supercontig_19.233, evm.TU.supercontig_171.18, evm.TU.supercontig_84.72, evm.TU.supercontig_81.2, evm.TU.supercontig_19.199, evm.TU.supercontig_27.120, gevm.TU.contig_28202.1, evm.TU.supercontig_161.23, evm.TU.supercontig_30.10, evm.TU.supercontig_92.115, evm.TU.supercontig_25.35, evm.TU.supercontig_150.15, evm.TU.supercontig_21.175, evm.TU.supercontig_111.49, gevm.TU.contig_40341.1, evm.TU.supercontig_43.34, evm.TU.supercontig_343.6, evm.TU.supercontig_789.2, evm.TU.supercontig_79.35, evm.TU.contig_33867, evm.TU.supercontig_10.266, evm.TU.supercontig_6.44, evm.TU.contig_34789, evm.TU.supercontig_841.1, evm.TU.supercontig_44.82,
evm.TU.supercontig_180.15, evm.TU.supercontig_21.81, evm.TU.supercontig_90.66, evm.TU.supercontig_7.107, evm.TU.supercontig_9.274, evm.TU.supercontig_22.39, evm.TU.supercontig_55.186, evm.TU.supercontig_8.129, evm.TU.supercontig_66.56, evm.TU.contig_41122, evm.TU.supercontig_56.33, evm.TU.supercontig_90.55, evm.TU.supercontig_183.22, evm.TU.supercontig_36.87, evm.TU.contig_40434, evm.TU.supercontig_77.79, evm.TU.supercontig_162.24, evm.TU.supercontig_111.14, evm.TU.supercontig_53.5, evm.TU.supercontig_280.8, evm.TU.supercontig_9.166, evm.TU.supercontig_73.74, evm.TU.supercontig_3.480, evm.TU.supercontig_119.73, evm.TU.supercontig_211.29,
evm.TU.supercontig_94.54, evm.TU.supercontig_42.70, evm.TU.supercontig_75.62, evm.TU.supercontig_5.292, evm.TU.supercontig_21.69, evm.TU.supercontig_48.12, evm.TU.supercontig_130.1, evm.TU.contig_27319, evm.TU.supercontig_895.2, evm.TU.supercontig_47.74, evm.TU.supercontig_43.133, evm.TU.supercontig_170.26, evm.TU.supercontig_45.45, evm.TU.supercontig_12.36, evm.TU.contig_39412, evm.TU.supercontig_2.154, evm.TU.contig_34279, evm.TU.supercontig_1.340, evm.TU.supercontig_94.76, evm.TU.supercontig_6.68, evm.TU.contig_28669, evm.TU.supercontig_97.100, evm.TU.supercontig_27.122, evm.TU.supercontig_190.21, evm.TU.supercontig_120.59,
evm.TU.supercontig_9.335, evm.TU.supercontig_414.3, evm.TU.supercontig_158.7, evm.TU.supercontig_27.133, evm.TU.supercontig_16.53, evm.TU.supercontig_252.12, evm.TU.supercontig_23.147, evm.TU.supercontig_2747.1, evm.TU.supercontig_14.69, evm.TU.supercontig_3.63, evm.TU.supercontig_67.77, evm.TU.supercontig_101.40, evm.TU.supercontig_96.50, evm.TU.supercontig_16.75, evm.TU.supercontig_196.11, evm.TU.supercontig_51.133, evm.TU.supercontig_9.356, evm.TU.supercontig_37.55, evm.TU.supercontig_183.33, evm.TU.supercontig_4189.1, evm.TU.supercontig_163.10, evm.TU.supercontig_107.19, evm.TU.supercontig_52.95, evm.TU.supercontig_40.72, gevm.TU.contig_34091.1,
gevm.TU.contig_28700.1, evm.TU.supercontig_10.257, evm.TU.supercontig_162.5, evm.TU.supercontig_14.20, evm.TU.contig_37589, evm.TU.supercontig_72.21, evm.TU.supercontig_37.192, evm.TU.supercontig_110.6, evm.TU.supercontig_66.65, evm.TU.supercontig_104.89, evm.TU.supercontig_535.1, evm.TU.supercontig_2483.1, evm.TU.contig_43014, evm.TU.supercontig_195.44, evm.TU.supercontig_6.320, evm.TU.supercontig_113.50, evm.TU.supercontig_522.2, evm.TU.contig_43889, evm.TU.supercontig_9.147, evm.TU.supercontig_194.6, evm.TU.supercontig_149.5, evm.TU.supercontig_69.36, evm.TU.supercontig_7.220, evm.TU.supercontig_3.153, evm.TU.supercontig_94.75,
evm.TU.supercontig_33.66, evm.TU.supercontig_28.163, gevm.TU.contig_34167.2, evm.TU.supercontig_161.34, evm.TU.supercontig_109.50, evm.TU.supercontig_131.15, evm.TU.supercontig_20.219, evm.TU.supercontig_81.112, evm.TU.supercontig_142.32, evm.TU.supercontig_50.63, evm.TU.supercontig_55.146, evm.TU.supercontig_5.77, evm.TU.supercontig_4.160, evm.TU.supercontig_90.56, evm.TU.supercontig_90.65, evm.TU.supercontig_497.2, evm.TU.supercontig_36.141, evm.TU.supercontig_97.22, evm.TU.supercontig_65.154, evm.TU.supercontig_15.37, evm.TU.supercontig_41.70, evm.TU.supercontig_8.306, evm.TU.supercontig_39.64, evm.TU.supercontig_59.91, evm.TU.supercontig_5.231,
evm.TU.supercontig_132.60, evm.TU.supercontig_31.39, evm.TU.supercontig_2.243, evm.TU.supercontig_33.78, evm.TU.supercontig_6.363, evm.TU.supercontig_1980.3, evm.TU.supercontig_111.27, evm.TU.supercontig_591.2, evm.TU.supercontig_12.160, evm.TU.supercontig_159.27, evm.TU.supercontig_10.267, evm.TU.supercontig_1815.1, evm.TU.supercontig_187.16, evm.TU.supercontig_18.74, evm.TU.supercontig_21.53, evm.TU.supercontig_55.87, evm.TU.supercontig_42.5, evm.TU.supercontig_327.8, evm.TU.supercontig_51.33, evm.TU.supercontig_85.31, evm.TU.supercontig_52.102, evm.TU.supercontig_27.87, evm.TU.contig_42439, evm.TU.supercontig_205.12, evm.TU.contig_42072,
evm.TU.supercontig_8.286, evm.TU.supercontig_148.24, evm.TU.supercontig_117.66, evm.TU.supercontig_48.103, evm.TU.supercontig_17.167, evm.TU.supercontig_161.8, evm.TU.supercontig_11.187, evm.TU.supercontig_5.319, evm.TU.supercontig_49.118, evm.TU.supercontig_188.2, evm.TU.supercontig_9.380, evm.TU.contig_46709, evm.TU.supercontig_155.24, evm.TU.contig_39937, evm.TU.supercontig_56.52, evm.TU.supercontig_142.36, evm.TU.supercontig_141.19, evm.TU.contig_36006, evm.TU.supercontig_368.1, evm.TU.supercontig_166.16, evm.TU.supercontig_1469.1, evm.TU.supercontig_12.11, evm.TU.supercontig_99.39, evm.TU.supercontig_62.161, evm.TU.supercontig_71.69,
evm.TU.supercontig_42.34, evm.TU.supercontig_1116.3, evm.TU.supercontig_1441.4, evm.TU.supercontig_80.41, evm.TU.supercontig_34.148, evm.TU.supercontig_69.5, evm.TU.supercontig_5.221, evm.TU.supercontig_65.7, evm.TU.supercontig_7.138, evm.TU.supercontig_49.10, evm.TU.supercontig_86.45, evm.TU.supercontig_10.161, evm.TU.supercontig_105.7, evm.TU.supercontig_150.40, evm.TU.supercontig_44.122, evm.TU.supercontig_53.34, evm.TU.supercontig_147.13, evm.TU.supercontig_128.30, evm.TU.supercontig_65.133, evm.TU.supercontig_3117.1, evm.TU.supercontig_1077.5, evm.TU.supercontig_0.150, evm.TU.supercontig_9.95, evm.TU.supercontig_34.177, evm.TU.supercontig_130.53,
evm.TU.supercontig_112.75, evm.TU.supercontig_41.29, evm.TU.supercontig_16.73, evm.TU.contig_41719, evm.TU.supercontig_57.65, evm.TU.supercontig_117.65, evm.TU.supercontig_200.30, evm.TU.supercontig_30.36, evm.TU.supercontig_665.3, evm.TU.supercontig_27.246, evm.TU.supercontig_13.179, evm.TU.supercontig_41.30, evm.TU.supercontig_201.7, evm.TU.supercontig_23.1, evm.TU.supercontig_119.72, evm.TU.supercontig_113.5, evm.TU.supercontig_18.253, evm.TU.supercontig_30.7, evm.TU.supercontig_12.206, evm.TU.supercontig_48.13, evm.TU.supercontig_128.29, evm.TU.supercontig_23.121, evm.TU.contig_39265, gevm.TU.contig_26343.3, evm.TU.supercontig_32.116,
evm.TU.supercontig_177.11, evm.TU.supercontig_9.357, evm.TU.supercontig_89.60, evm.TU.supercontig_147.30, evm.TU.supercontig_30.3, evm.TU.supercontig_53.139, evm.TU.supercontig_162.18, evm.TU.supercontig_75.41, evm.TU.supercontig_130.15, evm.TU.supercontig_12.45, evm.TU.supercontig_10.156, evm.TU.supercontig_109.37, evm.TU.supercontig_108.54, evm.TU.supercontig_3.330, evm.TU.supercontig_79.18, evm.TU.supercontig_80.131, evm.TU.supercontig_26.317, gevm.TU.contig_29671.3, evm.TU.supercontig_133.9, evm.TU.supercontig_33.157, evm.TU.supercontig_3.60, evm.TU.supercontig_145.20, evm.TU.contig_41507, evm.TU.supercontig_77.90, evm.TU.supercontig_277.6,
evm.TU.supercontig_64.105, evm.TU.supercontig_33.3, evm.TU.supercontig_77.18, evm.TU.supercontig_73.75, evm.TU.contig_46221, evm.TU.supercontig_45.25, evm.TU.contig_35743, evm.TU.supercontig_195.15, evm.TU.supercontig_33.42, evm.TU.supercontig_69.29, evm.TU.supercontig_21.75, evm.TU.supercontig_51.120, evm.TU.supercontig_10.154, evm.TU.supercontig_66.70, evm.TU.supercontig_0.199, evm.TU.supercontig_328.1, evm.TU.supercontig_27.126, evm.TU.supercontig_117.18, evm.TU.supercontig_28.31, evm.TU.supercontig_42.75, evm.TU.supercontig_16.52, evm.TU.supercontig_2861.1, evm.TU.supercontig_6.340, evm.TU.supercontig_223.19, evm.TU.supercontig_200.31,
evm.TU.supercontig_123.43, evm.TU.supercontig_24.61, evm.TU.supercontig_48.23, evm.TU.supercontig_29.111, evm.TU.supercontig_841.3, gevm.TU.contig_28852.3, evm.TU.supercontig_75.65, evm.TU.supercontig_2728.1, evm.TU.supercontig_352.6, evm.TU.supercontig_4.78, evm.TU.supercontig_65.132, evm.TU.supercontig_34.212, evm.TU.supercontig_192.14, evm.TU.supercontig_6.89, evm.TU.supercontig_171.27, evm.TU.supercontig_85.59, evm.TU.supercontig_34.134, evm.TU.supercontig_26.188, evm.TU.supercontig_2794.2, evm.TU.supercontig_84.111, evm.TU.supercontig_102.2, evm.TU.supercontig_161.22, evm.TU.supercontig_157.56, evm.TU.supercontig_53.79, evm.TU.supercontig_42.76,
evm.TU.supercontig_155.15, evm.TU.supercontig_10.190, evm.TU.supercontig_52.163
